Pathway: Phenylalanine, tyrosine and tryptophan biosynthesis - Candidatus Gullanella endobia
KEGG pathway ged00400
Organism: Candidatus Gullanella endobia (Prokaryotes > Bacteria > Enterobacteria > Gullanella)
Derived from the reference map by orthology, which does not show that the pathway is active here.
Class: Metabolism > Amino acid metabolism

## Tryptophan biosynthesis, chorismate => tryptophan (module M00023, complete in this genome)
(1) Chorismate => Anthranilate. Chorismate + Ammonia <=> Anthranilate + Pyruvate + H2O (R00985, EC 4.1.3.27). Catalysed by anthranilate synthase component I: trpE (FVIR_GE00154); anthranilate synthase component II: trpGD_2 (FVIR_GE00153). Alternatively: Chorismate + L-Glutamine <=> Anthranilate + Pyruvate + L-Glutamate (R00986, EC 4.1.3.27). Catalysed by anthranilate synthase component I: trpE; anthranilate synthase component II: trpGD_2.
(2) Anthranilate <=> N-(5-Phospho-D-ribosyl)anthranilate. N-(5-Phospho-D-ribosyl)anthranilate + Diphosphate <=> Anthranilate + 5-Phospho-alpha-D-ribose 1-diphosphate (R01073, EC 2.4.2.18). Catalysed by anthranilate phosphoribosyltransferase: trpGD_1 (FVIR_GE00152).
(3) N-(5-Phospho-D-ribosyl)anthranilate <=> 1-(2-Carboxyphenylamino)-1-deoxy-D-ribulose 5-phosphate (R03509, EC 5.3.1.24). Catalysed by indole-3-glycerol phosphate synthase / phosphoribosylanthranilate isomerase: trpC (FVIR_GE00151).
(4) 1-(2-Carboxyphenylamino)-1-deoxy-D-ribulose 5-phosphate <=> Indoleglycerol phosphate. 1-(2-Carboxyphenylamino)-1-deoxy-D-ribulose 5-phosphate <=> Indoleglycerol phosphate + CO2 + H2O (R03508, EC 4.1.1.48). Catalysed by indole-3-glycerol phosphate synthase / phosphoribosylanthranilate isomerase: trpC.
(5) Indoleglycerol phosphate <=> L-Tryptophan. L-Serine + Indoleglycerol phosphate <=> L-Tryptophan + D-Glyceraldehyde 3-phosphate + H2O (R02722, EC 4.2.1.20). Catalysed by tryptophan synthase alpha chain: trpA (FVIR_GE00149); tryptophan synthase beta chain: trpB (FVIR_GE00150).

## Further reactions
  3-Dehydroquinate <=> 3-Dehydroshikimate. 3-Dehydroquinate <=> 3-Dehydroshikimate + H2O (R03084, EC 4.2.1.10). Catalysed by 3-dehydroquinate dehydratase II: aroQ (FVIR_GE00284).
  Shikimate => Shikimate 3-phosphate. ATP + Shikimate <=> ADP + Shikimate 3-phosphate (R02412, EC 2.7.1.71). Catalysed by shikimate kinase: aroK (FVIR_GE00028).
  Indoleglycerol phosphate <=> Indole. Indoleglycerol phosphate <=> Indole + D-Glyceraldehyde 3-phosphate (R02340, EC 4.2.1.20). Catalysed by tryptophan synthase alpha chain: trpA; tryptophan synthase beta chain: trpB.
  Indole => L-Tryptophan. L-Serine + Indole <=> L-Tryptophan + H2O (R00674, EC 4.2.1.20). Catalysed by tryptophan synthase alpha chain: trpA; tryptophan synthase beta chain: trpB.

## Modules complete in this genome
  Tryptophan biosynthesis, chorismate => tryptophan (M00023)
